# Peptidoglycan biosynthesis - Bradyrhizobium commune
KEGG pathway bcou00550
Organism: Bradyrhizobium commune (Prokaryotes > Bacteria > Alphaproteobacteria > Bradyrhizobium)
Projected from a reference pathway through KEGG orthologs, so not all of it need apply to this organism.
Class: Metabolism > Glycan biosynthesis and metabolism

[Reactions]
- UDP-N-acetyl-alpha-D-glucosamine => UDP-N-acetyl-3-(1-carboxyvinyl)-D-glucosamine. Phosphoenolpyruvate + UDP-N-acetyl-alpha-D-glucosamine <=> UDP-N-acetyl-3-(1-carboxyvinyl)-D-glucosamine + Orthophosphate (R00660, EC 2.5.1.7). Catalysed by UDP-N-acetylglucosamine 1-carboxyvinyltransferase: murA (IC761_00045).
- UDP-N-acetyl-3-(1-carboxyvinyl)-D-glucosamine => UDP-N-acetylmuramate. UDP-N-acetylmuramate + NAD+ <=> UDP-N-acetyl-3-(1-carboxyvinyl)-D-glucosamine + NADH + H+ (R03191, EC 1.3.1.98). Catalysed by UDP-N-acetylmuramate dehydrogenase: murB (IC761_08990).
- UDP-N-acetylmuramate => UDP-N-acetylmuramoyl-L-alanine. ATP + UDP-N-acetylmuramate + L-Alanine <=> ADP + Orthophosphate + UDP-N-acetylmuramoyl-L-alanine (R03193, EC 6.3.2.8). Catalysed by UDP-N-acetylmuramate--alanine ligase: IC761_08985.
- UDP-N-acetylmuramoyl-L-alanine => UDP-N-acetylmuramoyl-L-alanyl-D-glutamate. ATP + UDP-N-acetylmuramoyl-L-alanine + D-Glutamate <=> ADP + Orthophosphate + UDP-N-acetylmuramoyl-L-alanyl-D-glutamate (R02783, EC 6.3.2.9). Catalysed by UDP-N-acetylmuramoylalanine--D-glutamate ligase: IC761_08965.
- UDP-N-acetylmuramoyl-L-alanyl-gamma-D-glutamyl-L-lysine + D-Alanyl-D-alanine => UDPMurNAc(oyl-L-Ala-D-gamma-Glu-L-Lys-D-Ala-D-Ala). ATP + UDP-N-acetylmuramoyl-L-alanyl-gamma-D-glutamyl-L-lysine + D-Alanyl-D-alanine <=> ADP + Orthophosphate + UDPMurNAc(oyl-L-Ala-D-gamma-Glu-L-Lys-D-Ala-D-Ala) (R04573, EC 6.3.2.10). Catalysed by UDP-N-acetylmuramoyl-tripeptide--D-alanyl-D-alanine ligase: IC761_08955.
- UDPMurNAc(oyl-L-Ala-D-gamma-Glu-L-Lys-D-Ala-D-Ala) + di-trans,poly-cis-Undecaprenyl phosphate => MurAc(oyl-L-Ala-D-gamma-Glu-L-Lys-D-Ala-D-Ala)-diphospho-undecaprenol. UDPMurNAc(oyl-L-Ala-D-gamma-Glu-L-Lys-D-Ala-D-Ala) + di-trans,poly-cis-Undecaprenyl phosphate <=> UMP + MurAc(oyl-L-Ala-D-gamma-Glu-L-Lys-D-Ala-D-Ala)-diphospho-undecaprenol (R05629, EC 2.7.8.13). Catalysed by phospho-N-acetylmuramoyl-pentapeptide-transferase: IC761_08960.
- MurAc(oyl-L-Ala-D-gamma-Glu-L-Lys-D-Ala-D-Ala)-diphospho-undecaprenol => Undecaprenyl-diphospho-N-acetylmuramoyl-(N-acetylglucosamine)-L-alanyl-gamma-D-glutamyl-L-lysyl-D-alanyl-D-alanine. MurAc(oyl-L-Ala-D-gamma-Glu-L-Lys-D-Ala-D-Ala)-diphospho-undecaprenol + UDP-N-acetyl-alpha-D-glucosamine <=> Undecaprenyl-diphospho-N-acetylmuramoyl-(N-acetylglucosamine)-L-alanyl-gamma-D-glutamyl-L-lysyl-D-alanyl-D-alanine + UDP (R05662, EC 2.4.1.227). Catalysed by UDP-N-acetylglucosamine--N-acetylmuramyl-(pentapeptide) pyrophosphoryl-undecaprenol N-acetylglucosamine transferase: murG (IC761_08980).
- UDP-N-acetylmuramoyl-L-alanyl-D-glutamate => UDP-N-acetylmuramoyl-L-alanyl-gamma-D-glutamyl-meso-2,6-diaminopimelate. ATP + UDP-N-acetylmuramoyl-L-alanyl-D-glutamate + meso-2,6-Diaminoheptanedioate <=> ADP + Orthophosphate + UDP-N-acetylmuramoyl-L-alanyl-gamma-D-glutamyl-meso-2,6-diaminopimelate (R02788, EC 6.3.2.13). Catalysed by UDP-N-acetylmuramoyl-L-alanyl-D-glutamate--2,6-diaminopimelate ligase: IC761_08950.
- UDP-N-acetylmuramoyl-L-alanyl-gamma-D-glutamyl-meso-2,6-diaminopimelate + D-Alanyl-D-alanine => UDP-N-acetylmuramoyl-L-alanyl-D-glutamyl-6-carboxy-L-lysyl-D-alanyl-D-alanine. ATP + UDP-N-acetylmuramoyl-L-alanyl-gamma-D-glutamyl-meso-2,6-diaminopimelate + D-Alanyl-D-alanine <=> ADP + Orthophosphate + UDP-N-acetylmuramoyl-L-alanyl-D-glutamyl-6-carboxy-L-lysyl-D-alanyl-D-alanine (R04617, EC 6.3.2.10). Catalysed by UDP-N-acetylmuramoyl-tripeptide--D-alanyl-D-alanine ligase: IC761_08955.
- UDP-N-acetylmuramoyl-L-alanyl-D-glutamyl-6-carboxy-L-lysyl-D-alanyl-D-alanine + di-trans,poly-cis-Undecaprenyl phosphate => Undecaprenyl-diphospho-N-acetylmuramoyl-L-alanyl-D-glutamyl-meso-2,6-diaminopimeloyl-D-alanyl-D-alanine. UDP-N-acetylmuramoyl-L-alanyl-D-glutamyl-6-carboxy-L-lysyl-D-alanyl-D-alanine + di-trans,poly-cis-Undecaprenyl phosphate <=> UMP + Undecaprenyl-diphospho-N-acetylmuramoyl-L-alanyl-D-glutamyl-meso-2,6-diaminopimeloyl-D-alanyl-D-alanine (R05630, EC 2.7.8.13). Catalysed by phospho-N-acetylmuramoyl-pentapeptide-transferase: IC761_08960.
- Undecaprenyl-diphospho-N-acetylmuramoyl-L-alanyl-D-glutamyl-meso-2,6-diaminopimeloyl-D-alanyl-D-alanine => Undecaprenyl-diphospho-N-acetylmuramoyl-(N-acetylglucosamine)-L-alanyl-D-glutamyl-meso-2,6-diaminopimeloyl-D-alanyl-D-alanine. Undecaprenyl-diphospho-N-acetylmuramoyl-L-alanyl-D-glutamyl-meso-2,6-diaminopimeloyl-D-alanyl-D-alanine + UDP-N-acetyl-alpha-D-glucosamine <=> Undecaprenyl-diphospho-N-acetylmuramoyl-(N-acetylglucosamine)-L-alanyl-D-glutamyl-meso-2,6-diaminopimeloyl-D-alanyl-D-alanine + UDP (R05032, EC 2.4.1.227). Catalysed by UDP-N-acetylglucosamine--N-acetylmuramyl-(pentapeptide) pyrophosphoryl-undecaprenol N-acetylglucosamine transferase: murG.
- UDP-N-acetyl-3-(1-carboxyvinyl)-D-glucosamine => UDP-N-acetylmuramate. UDP-N-acetylmuramate + NADP+ <=> UDP-N-acetyl-3-(1-carboxyvinyl)-D-glucosamine + NADPH + H+ (R03192, EC 1.3.1.98). Catalysed by UDP-N-acetylmuramate dehydrogenase: murB.
- D-Alanine <=> D-Alanyl-D-alanine. ATP + 2 D-Alanine <=> ADP + Orthophosphate + D-Alanyl-D-alanine (R01150, EC 6.3.2.4). Catalysed by D-alanine-D-alanine ligase: IC761_08995.
- trans,trans-Farnesyl diphosphate => di-trans,poly-cis-Undecaprenyl diphosphate. trans,trans-Farnesyl diphosphate + 8 Isopentenyl diphosphate <=> di-trans,poly-cis-Undecaprenyl diphosphate + 8 Diphosphate (R06447, EC 2.5.1.31). Catalysed by undecaprenyl diphosphate synthase: IC761_35625, IC761_16845.
- di-trans,poly-cis-Undecaprenyl diphosphate => di-trans,poly-cis-Undecaprenyl phosphate. di-trans,poly-cis-Undecaprenyl diphosphate + H2O <=> di-trans,poly-cis-Undecaprenyl phosphate + Orthophosphate (R05627, EC 3.6.1.27). Catalysed by undecaprenyl-diphosphatase: IC761_00620.

[Other genes on the map]
- mtgA (IC761_35270): monofunctional biosynthetic peptidoglycan transglycosylase [K03814; EC 2.4.99.28]
- IC761_23960: PBP1A family penicillin-binding protein [K05366; EC 2.4.99.28, 3.4.16.4]
- IC761_35435: penicillin-binding protein 1A [K05366; EC 2.4.99.28, 3.4.16.4]
- IC761_19770: penicillin-binding protein 1A [K05366; EC 2.4.99.28, 3.4.16.4]
- pbpC (IC761_18660): penicillin-binding protein 1C [K05367; EC 2.4.99.28]
- IC761_08945: penicillin-binding protein 2 [K03587; EC 3.4.16.4]
- IC761_18255: D-alanyl-D-alanine carboxypeptidase [K07258; EC 3.4.16.4]
